ADP-L-glycero-beta-D-manno-heptose biosynthesis in Halopseudomonas oceani

Class: Nucleotide-sugar biosynthesis. Proteins placed by automatic annotation (unreviewed entries).

Sub-pathway: ADP-L-glycero-beta-D-manno-heptose from D-glycero-beta-D-manno-heptose 7-phosphate
Step 1 of 4: D-glycero-beta-D-manno-heptose-7-phosphate kinase (EC 2.7.1.167); D-glycero-beta-D-manno-heptose 1-phosphate adenylyltransferase (EC 2.7.7.70). Genes: hldE (C1949_04785, A0A2P4EXZ3)
  D-glycero-beta-D-manno-heptose 7-phosphate + ATP = D-glycero-beta-D-manno-heptose 1,7-bisphosphate + ADP + H(+) [RHEA:27473]
  D-glycero-beta-D-manno-heptose 1-phosphate + ATP + H(+) = ADP-D-glycero-beta-D-manno-heptose + diphosphate [RHEA:27465]
